Eef1g
Organism: Mus musculus (translated from human by orthology)
Evidence: text mining, prediction, high-throughput screens or automatic expansion of pathway diagrams; not curated as such by hand
Identifier: Q9D8N0
Protein name: Elongation factor 1-gamma

Text-mined or predicted regulation:
Egf (Pro-epidermal growth factor) acts on Eef1g [BEL-Large-Corpus; PMID 17081983]
Transcription factors without a cited paper, each regulates transcription of Eef1g: Ctcf, E2f1, Ets1, Fos, Foxa1, Foxp1, Gata2, Gata3, Prdm14, Tfap2c [PAZAR, DoRothEA confidence D]
Phosphorylation at Thr43 by Egf [BEL-Large-Corpus; PMID 17081983]